One subsystem of EMBL GEMs Deinococcus hopiensis KR 140, a genome-scale metabolic model of Deinococcus hopiensis KR 140: 3 reactions and 2 genes.
The model file names no subsystems; reactions are grouped by the subsystem or pathway that their identifiers have in BiGG, VMH, KEGG or MetaCyc, so a group may be only a fragment of its pathway.

1. ACP1 FMN, EC 3.1.3.2
   FMN + H2O => Phosphate + Riboflavin  (cytosol)
   Genes: WP_084045574.1

2. GTP cyclohydrolase II
   GTP + 3 H2O => Formate + 2 H+ + Diphosphate + 2 5 Diamino 6 hydroxy 4 5 phosphoribosylamino pyrimidine  (cytosol)
   Genes: WP_084045956.1

3. Diaminohydroxyphosphoribosylaminopyrimidine deaminase
   H+ + H2O + 2 5 Diamino 6 hydroxy 4 5 phosphoribosylamino pyrimidine => 5-Amino-6-(5'-phosphoribosylamino)uracil + Ammonium  (cytosol)

Genes: WP_084045574.1, WP_084045956.1

Subsystem: Riboflavin metabolism